Nucleotide metabolism > purines > ribonucleotide (RN) anabolism > glycinamide RN transformylase
Oryza sativa ssp. japonica, MapMan bin assignment (PLAZA 5.0)

Identifier: 6.1.1.3
Parent bin: Nucleotide metabolism > purines > ribonucleotide (RN) anabolism

Genes assigned to this bin (3):
- LOC4345953 (phosphoribosylglycinamide formyltransferase, chloroplastic)
- Os08g0501132
- Os05g0270800
